MapMan bin: Chromatin organisation > nucleosome remodeling > SWI/SNF chromatin remodeling complexes > core modules > component ARP7
Species: Amborella trichopoda
Database: MapMan bin assignment (PLAZA 5.0)
Identifier: 12.4.1.1.4
Parent bin: Chromatin organisation > nucleosome remodeling > SWI/SNF chromatin remodeling complexes > core modules

Genes assigned to this bin (1):
- ATR0661G064
